DNA damage response > DNA repair mechanisms > base excision repair (BER)
Ostreococcus lucimarinus, MapMan bin assignment (Mercator4 X4, Ensembl Plants 39)

Identifier: 14.5.2
Parent bin: DNA damage response > DNA repair mechanisms
Child terms with annotated genes: DNA damage response > DNA repair mechanisms > base excision repair (BER) > formamidopyrimidine-DNA glycosylase (FPG1) (1); DNA damage response > DNA repair mechanisms > base excision repair (BER) > oxoguanine DNA glycosylase (OGG1) (1); DNA damage response > DNA repair mechanisms > base excision repair (BER) > DNA ligase (LIG1) (1); DNA damage response > DNA repair mechanisms > base excision repair (BER) > DNA phosphatase (ZDP) (1); DNA damage response > DNA repair mechanisms > base excision repair (BER) > flap structure-specific endonuclease (FEN1) (1); DNA damage response > DNA repair mechanisms > base excision repair (BER) > uracil repair DNA glycosylase (UNG) (1); DNA damage response > DNA repair mechanisms > base excision repair (BER) > apurinic/apyrimidinic (AP) endonuclease activities (4); DNA damage response > DNA repair mechanisms > base excision repair (BER) > bifunctional glycosylase-lyase and endonuclease (NTH) (2)

DNA damage response > DNA repair mechanisms > base excision repair (BER) > formamidopyrimidine-DNA glycosylase (FPG1) (1):
OSTLU_4352

DNA damage response > DNA repair mechanisms > base excision repair (BER) > oxoguanine DNA glycosylase (OGG1) (1):
OSTLU_4304

DNA damage response > DNA repair mechanisms > base excision repair (BER) > DNA ligase (LIG1) (1):
OSTLU_16988

DNA damage response > DNA repair mechanisms > base excision repair (BER) > DNA phosphatase (ZDP) (1):
- OSTLU_32206 (hypothetical protein)

DNA damage response > DNA repair mechanisms > base excision repair (BER) > flap structure-specific endonuclease (FEN1) (1):
OSTLU_42373

DNA damage response > DNA repair mechanisms > base excision repair (BER) > uracil repair DNA glycosylase (UNG) (1):
- OSTLU_94976 (predicted protein)

DNA damage response > DNA repair mechanisms > base excision repair (BER) > apurinic/apyrimidinic (AP) endonuclease activities (4):
- OSTLU_31440 (hypothetical protein)
- OSTLU_5639 (predicted protein)
- OSTLU_16969 (predicted protein)
- OSTLU_5808 (predicted protein)

DNA damage response > DNA repair mechanisms > base excision repair (BER) > bifunctional glycosylase-lyase and endonuclease (NTH) (2):
OSTLU_43577 OSTLU_9118
